L-tyrosine biosynthesis in Mycena indigotica

Class: Amino-acid biosynthesis. Proteins placed by automatic annotation (unreviewed entries).

Sub-pathway: (4-hydroxyphenyl)pyruvate from prephenate (NADP(+) route)
Step 1 of 1: prephenate dehydrogenase (NADP(+)) (EC 1.3.1.13). Genes: MIND_01088800 (A0A8H6S9U0)
  prephenate + NADP(+) = 3-(4-hydroxyphenyl)pyruvate + CO2 + NADPH [RHEA:21640]
